Serine biosynthesis in Micromonospora aurantiaca ATCC 27029

Genome GCF_000145235.1 (Actinomycetota); 4 of 4 orthologous groups present.

- SerA, Phosphoglycerate dehydrogenase (COG0111; EC 1.1.1.95): MICAU_RS06395 (WP_013284476.1, 308 aa), MICAU_RS06535 (WP_013284506.1, 532 aa)
- SerC, Phosphoserine aminotransferase (COG1932; EC 2.6.1.52): MICAU_RS02580 (WP_013283720.1, 375 aa)
- SerB, Phosphoserine phosphatase (COG0560; EC 3.1.3.3): MICAU_RS02160 (WP_013283636.1, 268 aa), MICAU_RS28200 (WP_013288756.1, 292 aa)
- GlyA, Glycine/serine hydroxymethyltransferase (COG0112; EC 2.1.2.1): MICAU_RS17250 (WP_013286616.1, 478 aa), MICAU_RS25645 (WP_030271779.1, 429 aa)
